Lipoprotein biosynthesis (N-acyl transfer) in Mucilaginibacter yixingensis

Class: Protein modification. Proteins placed by automatic annotation (unreviewed entries).

Member: apolipoprotein N-acyltransferase (EC 2.3.1.269). Genes: lnt (C8P68_102447, A0A2T5JCY2)
  N-terminal S-1,2-diacyl-sn-glyceryl-L-cysteinyl-[lipoprotein] + a glycerophospholipid = N-acyl-S-1,2-diacyl-sn-glyceryl-L-cysteinyl-[lipoprotein] + a 2-acyl-sn-glycero-3-phospholipid + H(+) [RHEA:48228]
